Na+-translocating NADH dehydrogenase in Oceanicoccus sagamiensis NBRC 107125

Genome GCF_002117105.1 (Gammaproteobacteria); 7 of 7 orthologous groups present.

- NqrA, Na+-transporting NADH:ubiquinone oxidoreductase, subunit NqrA (COG1726; EC 7.2.1.1): BST96_RS16555 (WP_085759760.1, 442 aa)
  a ubiquinone + n Na(+)(in) + NADH + H(+) = a ubiquinol + n Na(+)(out) + NAD(+)
- NqrB, Na+-transporting NADH:ubiquinone oxidoreductase, subunit NqrB (COG1805; EC 7.2.1.1): BST96_RS16560 (WP_085759761.1, 404 aa)
  a ubiquinone + n Na(+)(in) + NADH + H(+) = a ubiquinol + n Na(+)(out) + NAD(+)
- NqrC, Na+-transporting NADH:ubiquinone oxidoreductase, subunit NqrC (COG2869; EC 7.2.1.1): BST96_RS16565 (WP_085759762.1, 258 aa)
  a ubiquinone + n Na(+)(in) + NADH + H(+) = a ubiquinol + n Na(+)(out) + NAD(+)
- NqrD, Na+-transporting NADH:ubiquinone oxidoreductase, subunit NqrD (COG1347; EC 7.2.1.1): BST96_RS16570 (WP_085759763.1, 221 aa)
  a ubiquinone + n Na(+)(in) + NADH + H(+) = a ubiquinol + n Na(+)(out) + NAD(+)
- NqrE, Na+-transporting NADH:ubiquinone oxidoreductase, subunit NqrE (COG2209; EC 7.2.1.1): BST96_RS16575 (WP_085759764.1, 204 aa)
  a ubiquinone + n Na(+)(in) + NADH + H(+) = a ubiquinol + n Na(+)(out) + NAD(+)
- NqrF, Na+-transporting NADH:ubiquinone oxidoreductase, subunit NqrF (COG2871; EC 7.2.1.1): BST96_RS16580 (WP_085759765.1, 405 aa)
  a ubiquinone + n Na(+)(in) + NADH + H(+) = a ubiquinol + n Na(+)(out) + NAD(+)
- NqrM, Na+-NQR maturation protein NqrM (COG2991): BST96_RS16590 (WP_085759767.1, 80 aa)
